Organism: Populus trichocarpa
Source: PlantGSEA

Genes (1):
Potri.010G227500

Gene list: KEGG_U11/U12_SMALL_NUCLEAR_RIBONUCLEOPROTEIN_31_KDA_PROTEIN
U11/U12 small nuclear ribonucleoprotein 31 kDa protein
